Organism: Brachypodium distachyon

Inferred computationally, by protein orthology, from the curated rice pathway; names of forms and residue numbers follow that pathway's proteins.

Steps in order:

(1) Binding of RFC
Inputs: RNA primer:origin duplex:DNA primer + RFC heteropentamer
Outputs: RFC heteropentamer:RNA primer:DNA primer:origin duplex
Compartment: nucleoplasm
Where:
  RNA primer:origin duplex:DNA primer = complex of DNA primer, RNA primer:origin duplex:DNA polymerase alpha:primase complex
  RNA primer:origin duplex:DNA polymerase alpha:primase complex = complex of RNA primer, origin of replication, DNA polymerase alpha:primase
  DNA polymerase alpha:primase = complex of LOC100840820, LOC100844321, LOC100832512, Ghost homologue of POLA4
  RFC heteropentamer = complex of LOC100841258, LOC100825772, LOC100821930, LOC100829254, LOC100837911
  RFC heteropentamer:RNA primer:DNA primer:origin duplex = complex of RFC heteropentamer, RNA primer:origin duplex:DNA primer
Follows, from another pathway: Synthesis of 20 nucelotide primer at origin
Next: step 2

(2) Formation of sliding clamp
Inputs: RFC heteropentamer:RNA primer:DNA primer:origin duplex + PCNA homotrimer + ATP
Outputs: ADP + RFC heteropentamer:RNA primer:DNA primer:origin duplex:PCNA homotrimer
Compartment: nucleoplasm
Where:
  PCNA homotrimer = complex of 3 LOC100843467
  RFC heteropentamer:RNA primer:DNA primer:origin duplex:PCNA homotrimer = complex of RFC heteropentamer, RNA primer:origin duplex:DNA primer, PCNA homotrimer
Next: step 3

(3) Dissociation of RFC after sliding clamp formation
Inputs: RFC heteropentamer:RNA primer:DNA primer:origin duplex:PCNA homotrimer
Outputs: RFC heteropentamer + RNA primer:DNA primer:origin duplex:PCNA homotrimer
Compartment: nucleoplasm
Where:
  RNA primer:DNA primer:origin duplex:PCNA homotrimer = complex of RNA primer:origin duplex:DNA primer, PCNA homotrimer
Next: step 4

(4) Formation of Processive complex
Inputs: RNA primer:DNA primer:origin duplex:PCNA homotrimer + DNA polymerase delta tetramer
Outputs: Processive complex
Compartment: nucleoplasm
Where:
  DNA polymerase delta tetramer = complex of LOC100827521, LOC100831775, Ghost homologue of POLD3, LOC100836085
  Processive complex = complex of DNA polymerase delta tetramer, RNA primer:DNA primer:origin duplex:PCNA homotrimer
Leads on, in another pathway, to: Formation of Okazaki fragments

Genes (12): LOC100821930, LOC100825772, LOC100827521, LOC100829254, LOC100831775, LOC100832512, LOC100836085, LOC100837911, LOC100840820, LOC100841258, LOC100843467, LOC100844321

Pathway: Leading strand synthesis
Plant Reactome R-BDI-9675815

Parent pathway: DNA strand Elongation